A KEGG organism pathway
Organism: Mannheimia sp. USDA-ARS-USMARC-1261 (Prokaryotes > Bacteria > other Gammaproteobacteria > Mannheimia)
Genes are placed on KEGG's reference pathway by orthology. The organism may not use every step.

[Reactions]
- L-Aspartate => L-Asparagine. ATP + L-Aspartate + Ammonia <=> AMP + Diphosphate + L-Asparagine (R00483, EC 6.3.1.1). Catalysed by aspartate--ammonia ligase: X781_23380.
- L-Asparagine => L-Aspartate. L-Asparagine + H2O <=> L-Aspartate + Ammonia (R00485, EC 3.5.1.1). Catalysed by L-asparaginase: X781_12720, X781_440.
- Glycine <=> L-Serine. 5,10-Methylenetetrahydrofolate + Glycine + H2O <=> Tetrahydrofolate + L-Serine (R00945, EC 2.1.2.1). Catalysed by glycine hydroxymethyltransferase: X781_17620.

This pathway is Cyanoamino acid metabolism - Mannheimia sp. USDA-ARS-USMARC-1261.
KEGG pathway mvr00460
Class: Metabolism > Metabolism of other amino acids
